Protein homeostasis > ubiquitin-proteasome system > ubiquitin-fold protein conjugation > ubiquitin conjugation (ubiquitylation) > ubiquitin-ligase E3 activities > RING-domain E3 ligase activities > E3 ubiquitin ligase (BRG)
Brassica napus, MapMan bin assignment (PLAZA 5.0)

Identifier: 19.2.2.1.4.3.11
Parent bin: Protein homeostasis > ubiquitin-proteasome system > ubiquitin-fold protein conjugation > ubiquitin conjugation (ubiquitylation) > ubiquitin-ligase E3 activities > RING-domain E3 ligase activities

Genes assigned to this bin (19):
- A01p11680
- A01p31000
- A01p40610
- A02p28820
- A03p37880
- A03p52000
- A05p36580
- A07p44240
- A09p21530
- C01p13800
- C01p39460
- C01p52230
- C03p45950
- C03p82440
- C05p55000
- C06p30140
- C06p52980
- C07p50560
- C09p27500
